N(7)-methylguanine-tRNA biosynthesis in Alicyclobacillus vulcanalis

Class: tRNA modification. Proteins placed by automatic annotation (unreviewed entries).

Member: tRNA (guanine(46)-N(7))-methyltransferase (EC 2.1.1.33). Genes: trmB (SAMN05421799_104205, A0A1N7M3P8)
  guanosine(46) in tRNA + S-adenosyl-L-methionine = N(7)-methylguanosine(46) in tRNA + S-adenosyl-L-homocysteine [RHEA:42708]
